# Lipg
Organism: Rattus norvegicus (translated from human by orthology)
Modification: phosphorylation
Evidence: text mining, prediction, high-throughput screens or automatic expansion of pathway diagrams; not curated as such by hand; the effect may be indirect
Protein name: Endothelial lipase

Proteins and sites reported downstream:
1. Mapk10: Thr221 [REACH; PMID 29234693]
2. Mapk8: Thr183 [REACH; PMID 29234693]
3. Mapk9: Thr183 [REACH; PMID 29234693]
4. Mtor: Ser2448 [REACH, Sparser; PMID 26120590, 29234703]
5. Pten: Ser380 [REACH; PMID 29234703]
6. Rps6kb1: Thr389 [Sparser; PMID 29234703]; Thr412 [Sparser; PMID 29234703]